Organism: Roseospira goensis. Proteins placed by automatic annotation (unreviewed entries).

Sub-pathway: CoA from (R)-pantothenate
Step 1 of 5: pantothenate kinase (EC 2.7.1.33). Genes: coaX (GGD88_002332, A0A7W6S0H7)
  (R)-pantothenate + ATP = (R)-4'-phosphopantothenate + ADP + H(+) [RHEA:16373]
Step 3 of 5: phosphopantothenoylcysteine decarboxylase (EC 4.1.1.36); phosphopantothenate--cysteine ligase (CTP) (EC 6.3.2.5). Genes: coaBC (GGD88_002936, A0A7W6WM68)
  N-[(R)-4-phosphopantothenoyl]-L-cysteine + H(+) = (R)-4'-phosphopantetheine + CO2 [RHEA:16793]
  (R)-4'-phosphopantothenate + L-cysteine + CTP = N-[(R)-4-phosphopantothenoyl]-L-cysteine + CMP + diphosphate + H(+) [RHEA:19397]
Step 4 of 5: pantetheine-phosphate adenylyltransferase (EC 2.7.7.3). Genes: coaD (GGD88_000746, A0A7W6WK45)
  (R)-4'-phosphopantetheine + ATP + H(+) = 3'-dephospho-CoA + diphosphate [RHEA:19801]
Step 5 of 5: dephospho-CoA kinase (EC 2.7.1.24). Genes: coaE (GGD88_003049, A0A7W6S212)
  3'-dephospho-CoA + ATP = ADP + CoA + H(+) [RHEA:18245]

Pathway: coenzyme A biosynthesis (cofactor biosynthesis) in Roseospira goensis.
